2518162.3 (emmamglass/ProbioticsAndWomensHealth): Thiamine metabolism
Organism: Peptacetobacter hominis
8 reactions and 12 genes.
The model file names no subsystems; reactions are grouped by the subsystem or pathway that their identifiers have in BiGG, VMH, KEGG or MetaCyc, so a group may be only a fragment of its pathway.
The model names genes by KEGG entries, such as phx:KGNDJEFE_01157. These are probably homologs, not this organism's own genes.

- 4-Methyl-5--2-hydroxyethyl-thiazole + ATP ⇌ ADP + H+ + 4-Methyl-5--2-phosphoethyl-thiazole in the cytosol. Hydroxyethylthiazole Kinase (EC 2.7.1.50), encoded by phx:KGNDJEFE_01157 or osi:DLJ48_06985.
- 4-Methyl-5--2-phosphoethyl-thiazole + 4-Amino-2-methyl-5-diphosphomethylpyrimidine + H+ ⇌ Thiamine phosphate + PPi in the cytosol. Tmp-Ppase (EC 2.5.1.3), encoded by pbj:VN24_01925 or cdf:CD630_17060 or ebm:SG0102_27950.
- H2O + Thiamine phosphate → Thiamin + Phosphate + H+ in the cytosol. Rxnqt-4191.D (EC 3.1.3.-, 3.1.3.100, 3.1.3.2), encoded by llm:llmg_1854 or psuu:Psuf_007680 or phx:KGNDJEFE_00880.
- ATP + Thiamin ⇌ AMP + TPP + H+ in the cytosol. Thiamine Pyrophosphokinase (EC 2.7.6.2), encoded by rbl:B6K69_16410 or phx:KGNDJEFE_00882.
- H2O + TPP ⇌ Phosphate + H+ + Thiamine phosphate in the cytosol. Thiamin Diphosphate Phosphohydrolase (EC 3.6.1.15), encoded by psuu:Psuf_007680 or phx:KGNDJEFE_00880.
- Pyruvate + H+ + Glyceraldehyde3-phosphate → 1-deoxy-D-xylulose5-phosphate + CO2 in the cytosol. 1-Deoxy-D-Xylulose-5-Phosphate Synthase (EC 2.2.1.7), encoded by cbv:U729_2136 or phx:KGNDJEFE_00930.
- Toxopyrimidine + ATP ⇌ ADP + H+ + 4-Amino-5-phosphomethyl-2-methylpyrimidine in the cytosol. Hydroxymethylpyrimidine Kinase (Phosphorylating) (EC 2.7.1.49), encoded by ebm:SG0102_27950.
- 4-Amino-5-phosphomethyl-2-methylpyrimidine + ATP ⇌ ADP + 4-Amino-2-methyl-5-diphosphomethylpyrimidine in the cytosol. Hydroxymethylpyrimidine Phosphokinase (EC 2.7.4.7), encoded by ebm:SG0102_27950.

Genes: pbj:VN24_01925, cdf:CD630_17060, ebm:SG0102_27950, llm:llmg_1854, psuu:Psuf_007680, phx:KGNDJEFE_00880, rbl:B6K69_16410, phx:KGNDJEFE_00882, phx:KGNDJEFE_01157, osi:DLJ48_06985, cbv:U729_2136, phx:KGNDJEFE_00930